A6HCG2
Organism: Rattus norvegicus (translated from human by orthology)
Evidence: text mining, prediction, high-throughput screens or automatic expansion of pathway diagrams; not curated as such by hand
Identifier: A6HCG2

Text-mined or predicted regulation:
- Transcription factors without a cited paper, each regulates transcription of A6HCG2: A0A8I5ZMQ8, E2f4, Ets1, Hnf4a, Prdm14 [PAZAR, DoRothEA confidence D]